L-proline biosynthesis in Conservatibacter flavescens

Class: Amino-acid biosynthesis. Proteins placed by automatic annotation (unreviewed entries).

Sub-pathway: L-glutamate 5-semialdehyde from L-glutamate
Step 1 of 2: glutamate 5-kinase (EC 2.7.2.11). Genes: proB (CVP05_06815, A0A2M8S2A1)
  L-glutamate + ATP = L-glutamyl 5-phosphate + ADP [RHEA:14877]
Step 2 of 2: glutamate-5-semialdehyde dehydrogenase (EC 1.2.1.41). Genes: proA (CVP05_06085, A0A2M8S2S7)
  L-glutamate 5-semialdehyde + phosphate + NADP(+) = L-glutamyl 5-phosphate + NADPH + H(+) [RHEA:19541]

Sub-pathway: L-proline from L-glutamate 5-semialdehyde
Step 1 of 1: pyrroline-5-carboxylate reductase (EC 1.5.1.2). Genes: proC (CVP05_07045, A0A2M8S294)
  L-proline + NADP(+) = (S)-1-pyrroline-5-carboxylate + NADPH + 2 H(+) [RHEA:14109]
  L-proline + NAD(+) = (S)-1-pyrroline-5-carboxylate + NADH + 2 H(+) [RHEA:14105]
